Pathway: Nicotinate and nicotinamide metabolism - Corynebacterium tuberculostearicum
KEGG pathway ctub00760
Organism: Corynebacterium tuberculostearicum (Prokaryotes > Bacteria > Actinomycetota > Corynebacterium)
The steps and any description are KEGG's general ones. This genome's genes are matched to them by orthology.
Class: Metabolism > Metabolism of cofactors and vitamins

## Reactions
* Nicotinate D-ribonucleotide <=> Deamino-NAD+. ATP + Nicotinate D-ribonucleotide <=> Diphosphate + Deamino-NAD+ (R03005, EC 2.7.7.18). Catalysed by nicotinate-nucleotide adenylyltransferase: I6I74_02515.
* Deamino-NAD+ => NAD+. ATP + Deamino-NAD+ + Ammonia <=> AMP + Diphosphate + NAD+ (R00189, EC 6.3.1.5). Catalysed by NAD+ synthase: nadE (I6I74_03060).
* Succinate semialdehyde => Succinate. Succinate semialdehyde + NAD+ + H2O <=> Succinate + NADH + H+ (R00713, EC 1.2.1.16). Catalysed by succinate-semialdehyde dehydrogenase / glutarate-semialdehyde dehydrogenase: I6I74_04430, I6I74_04695.
* Succinate semialdehyde => Succinate. Succinate semialdehyde + NADP+ + H2O <=> Succinate + NADPH + H+ (R00714, EC 1.2.1.16, 1.2.1.79). Catalysed by succinate-semialdehyde dehydrogenase / glutarate-semialdehyde dehydrogenase: I6I74_04430, I6I74_04695.
* Nicotinate D-ribonucleotide <=> Nicotinate. Nicotinate D-ribonucleotide + Diphosphate + ADP + Orthophosphate <=> Nicotinate + 5-Phospho-alpha-D-ribose 1-diphosphate + ATP + H2O + H+ (R01724, EC 6.3.4.21). Catalysed by nicotinate phosphoribosyltransferase: I6I74_02995.
* Nicotinate D-ribonucleotide => Nicotinate D-ribonucleoside. Nicotinate D-ribonucleotide + H2O <=> Nicotinate D-ribonucleoside + Orthophosphate (R03346, EC 3.1.3.5). Catalysed by 5'-nucleotidase: I6I74_00080; 5'-nucleotidase: I6I74_01815.
* Nicotinate D-ribonucleoside <=> Nicotinate. Nicotinate D-ribonucleoside + Orthophosphate <=> Nicotinate + alpha-D-Ribose 1-phosphate + H+ (R02295, EC 2.4.2.1). Catalysed by purine-nucleoside phosphorylase: deoD (I6I74_06870).
* Deamino-NAD+ => Nicotinate D-ribonucleotide. Deamino-NAD+ + H2O <=> AMP + Nicotinate D-ribonucleotide (R03004, EC 3.6.1.22). Catalysed by NAD+ diphosphatase: I6I74_08385.
* Nicotinamide => Nicotinate. Nicotinamide + H2O <=> Nicotinate + Ammonia (R01268, EC 3.5.1.19). Catalysed by nicotinamidase/pyrazinamidase: I6I74_01550.
* NAD+ => Nicotinamide D-ribonucleotide. NAD+ + H2O <=> AMP + Nicotinamide D-ribonucleotide (R00103, EC 3.6.1.22). Catalysed by NAD+ diphosphatase: I6I74_08385.
* Nicotinamide D-ribonucleotide <=> NAD+. ATP + Nicotinamide D-ribonucleotide <=> Diphosphate + NAD+ (R00137, EC 2.7.7.18). Catalysed by nicotinate-nucleotide adenylyltransferase: I6I74_02515.
* NAD+ => NADP+. ATP + NAD+ <=> ADP + NADP+ (R00104, EC 2.7.1.23). Catalysed by NAD+ kinase: I6I74_10755.
* Nicotinamide D-ribonucleotide => Nicotinate D-ribonucleotide. Nicotinamide D-ribonucleotide + H2O <=> Nicotinate D-ribonucleotide + Ammonia (R02322, EC 3.5.1.42). Catalysed by nicotinamide-nucleotide amidase: I6I74_00545.
* Nicotinamide D-ribonucleotide => Nicotinamide-beta-riboside. Nicotinamide D-ribonucleotide + H2O <=> Nicotinamide-beta-riboside + Orthophosphate (R02323, EC 3.1.3.5). Catalysed by 5'-nucleotidase: I6I74_00080; 5'-nucleotidase: I6I74_01815.
* Nicotinamide-beta-riboside <=> Nicotinamide. Nicotinamide-beta-riboside + Orthophosphate <=> Nicotinamide + alpha-D-Ribose 1-phosphate (R02294, EC 2.4.2.1). Catalysed by purine-nucleoside phosphorylase: deoD.
